Regulon: LOC107797718 targets
Species: Nicotiana tabacum
Database: PlantRegMap

Genes with the motif in their promoter (482):
LOC107786025 LOC107787401 LOC107809995 LOC107793299 LOC107764509 LOC107832259 LOC107778406 LOC107794622 LOC107802913 LOC107786793 LOC107777342 LOC107777465 LOC107799360 LOC107796868 LOC107807252 LOC107819847 LOC107796946 LOC107790548 LOC107816127 LOC107790892 LOC107769927 LOC107804753 LOC107825608 LOC107801956 LOC107830301
LOC107814288 LOC107779228 LOC107762849 LOC107832747 LOC107788961 LOC107799757 LOC107774541 LOC107765913 LOC107760553 LOC107765569 LOC107819390 LOC107825186 LOC107811446 LOC107813398 LOC107772184 LOC107812567 LOC107812032 LOC107831716 LOC107762102 LOC107786882 LOC107774762 LOC107779372 LOC107773722 LOC107780376 LOC107778963
LOC107826312 LOC107829053 LOC107763098 LOC107763257 LOC107824023 LOC107786553 LOC107809687 LOC107795768 LOC107813460 LOC107828394 LOC107807575 LOC107785710 LOC107823339 LOC107759511 LOC107805672 LOC107828449 LOC107822548 LOC107816989 LOC107790165 LOC107831962 LOC107796383 LOC107791139 LOC107811257 LOC107819335 LOC107778935
LOC107767169 LOC107768147 LOC107801095 LOC107822395 LOC107775194 LOC107828309 LOC107786119 LOC107781268 LOC107804065 LOC107782091 LOC107828997 LOC107761512 LOC107809316 LOC107812188 LOC107800471 LOC107792871 LOC107759886 LOC107801496 LOC107764290 LOC107775433 LOC107783471 LOC107822738 LOC107797876 LOC107801883 LOC107813739
LOC107766241 LOC107763256 LOC107802392 LOC107779795 LOC107823217 LOC107771785 LOC107766568 LOC107812321 LOC107828045 LOC107802152 LOC107782481 LOC107824889 LOC107800644 LOC107772197 LOC107771792 LOC107784494 LOC107828793 LOC107801302 LOC107805311 LOC107806656 LOC107777231 LOC107830114 LOC107832335 LOC107761700 LOC107771588
LOC107797082 LOC107772319 LOC107820558 LOC107811390 LOC107766657 LOC107803779 LOC107794358 LOC107774034 LOC107761031 LOC107820964 LOC107780750 LOC107824367 LOC107797091 LOC107825026 TRNAY-GUA LOC107791164 LOC107813376 LOC107763634 LOC107785702 LOC107775237 LOC107830359 LOC107787427 LOC107775369 LOC107774983 LOC107781956
LOC107786564 LOC107775243 LOC107832759 LOC107811060 LOC107772216 LOC107786165 LOC107815477 LOC107809375 LOC107762146 LOC107829157 LOC107766625 LOC107813775 LOC107810270 LOC107775409 LOC107769458 LOC107769703 LOC107783537 LOC107779851 LOC107826386 LOC107781519 LOC107783578 LOC107788175 LOC107798248 LOC107802356 LOC107773113
LOC107792603 LOC107829675 LOC107827080 LOC107806138 LOC107785822 LOC107805615 LOC107781542 LOC107805353 LOC107807011 LOC107831388 LOC107822792 LOC107821709 LOC107800712 LOC107821669 LOC107768541 LOC107798498 LOC107760023 LOC107797418 LOC107770460 LOC107775617 LOC107793988 LOC107770971 LOC107785410 LOC107821269 LOC107801790
LOC107772659 LOC107812906 LOC107761388 LOC107760987 LOC107808276 LOC107762724 LOC107790855 LOC107781935 LOC107766910 LOC107825400 LOC107782357 LOC107786743 LOC107766856 LOC107802168 LOC107796154 LOC107777598 LOC107831079 LOC107817927 LOC107777839 LOC107831204 LOC107814737 LOC107765560 LOC107831169 LOC107796462 LOC107759001
LOC107782799 LOC107825183 LOC107768158 LOC107770739 LOC107828077 LOC107788589 LOC107792717 LOC107788316 LOC107792096 LOC107810569 LOC107806205 LOC107776688 LOC107773312 LOC107796185 LOC107810203 LOC107815058 LOC107759486 LOC107769487 LOC107824308 LOC107827889 LOC107800795 LOC107820158 LOC107764176 LOC107798578 LOC107825153
LOC107788177 LOC107796101 LOC107806435 LOC107771205 LOC107824912 LOC107767000 LOC107775570 LOC107830832 LOC107767732 LOC107789370 LOC107830269 LOC107786408 LOC107806981 LOC107761951 LOC107823490 LOC107806062 LOC107779746 LOC107830943 LOC107826155 LOC107813610 LOC107785090 LOC107776557 LOC107765381 LOC107766223 LOC107795439
LOC107816978 LOC107813684 LOC107766695 LOC107789386 LOC107791523 LOC107780826 LOC107761339 LOC107774448 LOC107814250 LOC107787112 LOC107805696 LOC107822590 LOC107821291 LOC107791956 LOC107761849 LOC107770954 LOC107784729 LOC107814021 LOC107786143 LOC107826541 LOC107808638 LOC107760517 LOC107765515 LOC107820942 LOC107814203
LOC107815923 LOC107767001 LOC107775333 LOC107819445 LOC107774211 LOC107829840 LOC107798793 LOC107783730 LOC107799377 LOC107810619 LOC107820783 LOC107768040 LOC107786399 LOC107798891 LOC107832099 LOC107796315 LOC107765561 LOC107781063 LOC107805397 LOC107803321 LOC107823657 LOC107794780 LOC107800752 LOC107777029 LOC107790765
LOC107792990 LOC107769853 LOC107791225 LOC107759059 LOC107760897 LOC107826019 LOC107778300 LOC107770576 LOC107814719 LOC107815585 LOC107822096 LOC107816223 LOC107779818 LOC107821191 LOC107828338 LOC107824544 LOC107804546 LOC107775995 LOC107801002 LOC107810149 LOC107767457 LOC107789347 LOC107815937 LOC107769808 LOC107821500
LOC107813754 LOC107759462 LOC107829283 LOC107759413 LOC107771643 LOC107794843 LOC107808004 LOC107814353 LOC107825788 LOC107763745 LOC107826894 LOC107792552 LOC107786501 LOC107795881 LOC107794775 LOC107783055 LOC107778423 LOC107802312 LOC107785749 LOC107793092 LOC107781627 LOC107812124 LOC107777600 LOC107782451 LOC107763493
LOC107782128 LOC107788699 LOC107804105 LOC107807746 LOC107819161 LOC107831590 LOC107823372 LOC107769563 LOC107783928 LOC107782850 LOC107795228 LOC107793270 LOC107790038 LOC107806962 LOC107797986 LOC107817949 LOC107774024 LOC107820374 LOC107791032 LOC107771133 LOC107769040 LOC107769377 LOC107787820 LOC107800970 LOC107782970
LOC107813957 LOC107770502 LOC107800609 LOC107772619 LOC107790405 LOC107773918 LOC107774183 LOC107820212 LOC107801061 LOC107790422 LOC107777458 TRNAD-GUC LOC107777722 LOC107774069 LOC107824149 LOC107800670 LOC107831304 LOC107777664 LOC107821464 LOC107795041 LOC107812306 LOC107785216 LOC107788121 LOC107822427 LOC107818374
LOC107798331 LOC107822671 LOC107768381 LOC107770325 LOC107789422 LOC107771980 LOC107759313 LOC107770130 LOC107767399 LOC107797717 LOC107807689 LOC107815797 LOC107761622 LOC107812113 LOC107793589 LOC107782751 LOC107773770 LOC107784638 LOC107829543 LOC107806123 LOC107770783 LOC107825643 LOC107827048 LOC107792575 LOC107826538
LOC107831112 LOC107813050 LOC107810233 LOC107777871 LOC107825270 LOC107760983 LOC107814875 LOC107778281 LOC107813362 LOC107818363 LOC107805266 LOC107824787 LOC107778879 LOC107789873 LOC107825343 LOC107831730 LOC107793236 LOC107774674 LOC107772732 LOC107790211 LOC107811895 LOC107828283 LOC107821655 LOC107777951 LOC107772468
LOC107796787 LOC107809501 LOC107789485 LOC107783761 LOC107765380 LOC107786538 LOC107826869
